D-alanine biosynthesis in Sphingobacterium cellulitidis

Class: Amino-acid biosynthesis. Proteins placed by automatic annotation (unreviewed entries).

Sub-pathway: D-alanine from L-alanine
Step 1 of 1: alanine racemase (EC 5.1.1.1). Genes: mur/alr (GCM10011516_17800, A0A8H9G0T9)
  L-alanine = D-alanine [RHEA:20249]
